Exchange/demand reaction in Porphyromonas asaccharolytica PR426713P I
Subsystem of AGORA2 Porphyromonas asaccharolytica PR426713P I, a genome-scale metabolic model of Porphyromonas asaccharolytica PR426713P I, version 2.01. It holds 120 reactions and 108 genes.
Reactions are grouped by the subsystem they have in other AGORA2 strains.

reaction | equation | compartment | EC | gene rule | PMID
DM_atp_c_: Demand for ATP, Cytosolic | ATP + H2O → ADP + H+ + phosphate | cytoplasm | - | - | -
dreplication: DNA replication | → DNA replication | cytoplasm | - | (WP_044244567.1 or HMPREF9294_RS03565) and HMPREF9294_RS00275 and HMPREF9294_RS02740 and (HMPREF9294_RS07210 or WP_004331586.1 or WP_004291456.1 or WP_004331500.1) and HMPREF9294_RS04180 and HMPREF9294_RS03430 and HMPREF9294_RS07640 and (HMPREF9294_RS04010 or WP_004331081.1) and unknown genes and HMPREF9294_RS04470 and unknown genes and (HMPREF9294_RS00360 or WP_004330347.1) and (WP_004331846.1 or HMPREF9294_RS08110) and unknown gene and HMPREF9294_RS08610 and HMPREF9294_RS00160 and (HMPREF9294_RS04465 or WP_004331178.1) and unknown genes and HMPREF9294_RS07325 and HMPREF9294_RS05415 | -
pbiosynthesis: Protein biosynthesis | → Protein biosynthesis | cytoplasm | - | HMPREF9294_RS02220 and HMPREF9294_RS06545 and HMPREF9294_RS06515 and HMPREF9294_RS02670 and HMPREF9294_RS06560 and unknown gene and HMPREF9294_RS01390 and HMPREF9294_RS03755 and HMPREF9294_RS04685 and HMPREF9294_RS04910 and HMPREF9294_RS06475 and HMPREF9294_RS06550 and HMPREF9294_RS07240 and HMPREF9294_RS06465 and (HMPREF9294_RS08705 or WP_004330429.1) and HMPREF9294_RS04750 and HMPREF9294_RS05195 and HMPREF9294_RS06580 and HMPREF9294_RS05390 and HMPREF9294_RS07180 and HMPREF9294_RS06470 and HMPREF9294_RS06540 and HMPREF9294_RS08035 and HMPREF9294_RS01395 and HMPREF9294_RS06450 and HMPREF9294_RS01905 and HMPREF9294_RS06155 and HMPREF9294_RS01285 and HMPREF9294_RS07425 and HMPREF9294_RS07580 and HMPREF9294_RS06555 and HMPREF9294_RS06445 and unknown gene and HMPREF9294_RS07200 and HMPREF9294_RS08040 and HMPREF9294_RS06525 and HMPREF9294_RS01345 and HMPREF9294_RS07605 and (HMPREF9294_RS00475 or WP_004330389.1) and HMPREF9294_RS05465 and HMPREF9294_RS07415 and unknown gene and HMPREF9294_RS06875 and HMPREF9294_RS07170 and HMPREF9294_RS06880 and HMPREF9294_RS06260 and HMPREF9294_RS00330 and HMPREF9294_RS01400 and HMPREF9294_RS06500 and HMPREF9294_RS06590 and HMPREF9294_RS07420 and HMPREF9294_RS06585 and HMPREF9294_RS05320 and unknown gene and HMPREF9294_RS06460 and HMPREF9294_RS05610 and HMPREF9294_RS04690 and HMPREF9294_RS06490 and HMPREF9294_RS06520 and HMPREF9294_RS06600 and HMPREF9294_RS06530 and HMPREF9294_RS06505 and HMPREF9294_RS05170 and HMPREF9294_RS03090 and HMPREF9294_RS06485 and HMPREF9294_RS00435 and HMPREF9294_RS06495 and HMPREF9294_RS02455 and HMPREF9294_RS06535 and HMPREF9294_RS00715 and HMPREF9294_RS06510 and HMPREF9294_RS06480 and unknown gene and HMPREF9294_RS07185 and unknown gene and HMPREF9294_RS06885 and HMPREF9294_RS03995 | -
rtranscription: RNA transcription | → RNA transcription | cytoplasm | - | HMPREF9294_RS01995 and HMPREF9294_RS07435 and unknown gene and HMPREF9294_RS07430 and (WP_004330941.1 or HMPREF9294_RS03390) and unknown genes and HMPREF9294_RS04700 and HMPREF9294_RS06595 and unknown gene and (WP_004331078.1 or HMPREF9294_RS04110) and unknown gene and (HMPREF9294_RS05140 or WP_004331306.1) | -
Boundary reactions, cytoplasm, leaves the system: 4-Hydroxy-benzyl alcohol; 5-deoxyribose; S-Adenosyl-4-methylthio-2-oxobutanoate; Biotin; 5-Deoxyadenosine; [ThiS protein].
Boundary reactions, cytoplasm, both ways: 4,5-dihydroxy-2,3-pentanedione; Produced biomass; Peptidoglycan polymer (n-1 subunits); Sulfur; Thiocarboxy-[ThiS protein].
Boundary reactions, extracellular, both ways: 1,2-Diacyl-sn-glycerol (dioctadecanoyl, n-C18:0); meso-2,6-Diaminoheptanedioate; 2-Oxobutanoate; 4-Aminobutanoate; 7-Aminoclonazepam; chenodeoxycholate; Acetate; Acetaldehyde; Adenosine; Adenosylcobalamin; L-alanine; 7-Amino Nitrozepam; D-Arabinose; L-arginine; Brivudine; Butyrate; (E)-5-(2-Bromovinyl)Uracil; calcium(2+); Cob(I)alamin; Cob(II)alamin; Cadmium; Chloramphenicol; Cholate; Chloride; Carbon dioxide; Co2+; chromate; Cu2+; L-cysteine; Cytidine; Clonazepam; 2-deoxyadenosine; deoxycholic acid; Deoxycytidine; Gemcitabine; 2,2-Difluorodeoxyuridine; glycochenodeoxycholate; Deoxyguanosine; Deoxyinosine; Deoxyuridine; Ethanol; Fe2+; Fe3+; Formate; Fumarate; glycolaldehyde; glycocholate; Glycine; Guanosine; Oxidized glutathione; proton; Hydrogen; Water; Hg2+; L-histidine; L-isoleucine; Indole; Inosine; Isobutyrate, 2-Methylpropanoate; Isocaproate; Isovalerate, 3-Methylbutanoate; potassium; L-leucine; L-lysine; methanol; L-methionine; magnesium; Mn2+; Menaquinone 8; Sodium; Nitrosochloramphenicol; Ammonium; Nitrazepam, Benzalin, Neozepam; O2; Lead; p-Cresol; L-phenylalanine; Protoheme; hydrogenphosphate; Pimelate; Propionate; L-proline; Putrescine; Ubiquinone-8; R406; R788 (Fostamatinib); L-serine; Siroheme; sulfate; Spermidine; Sorivudine; Succinate; Taurine; taurocholate; taurochenodeoxycholate; Taurodeoxycholic acid; Thiamin; L-threonine; Thymidine; L-tryptophan; L-tyrosine; Urea; Uridine; L-valine; Zinc.